Pathway: Lysosome - Liolophura japonica (common chiton)
KEGG pathway ljp04142
Organism: Liolophura japonica (common chiton) (Eukaryotes > Animals > other Protostomes > Mollusks)
Projected from a reference pathway through KEGG orthologs, so not all of it need apply to this organism.
Only part of this genome's gene assignments is listed here.
Class: Cellular Processes > Transport and catabolism

Lysosomes are membrane-delimited organelles in animal cells serving as the cell's main digestive compartment to which all sorts of macromolecules are delivered for degradation. They contain more than 40 hydrolases in an acidic environment (pH of about 5). After synthesis in the ER, lysosomal enzymes are decorated with mannose-6-phosphate residues, which are recognized by mannose-6-phosphate receptors in the trans-Golgi network. They are packaged into clathrin-coated vesicles and are transported to late endosomes. Substances for digestion are acquired by the lysosomes via a series of processes including endocytosis, phagocytosis, and autophagy.

Genes
- 135464410: 1-phosphatidylinositol-3-phosphate 5-kinase [K00921; EC 2.7.1.150]
- 135474847: N-acetylglucosamine-1-phosphodiester alpha-N-acetylglucosaminidase [K01125; EC 3.1.4.45]
- 135466270: N-acetylgalactosamine-6-sulfatase [K01132; EC 3.1.6.4]
- 135464260: arylsulfatase I-like [K01135; EC 3.1.6.12]
- 135472283: iduronate 2-sulfatase [K01136; EC 3.1.6.13]
- 135480199: deoxyribonuclease II [K01158; EC 3.1.22.1]
- 135472766: glucosylceramidase [K01201; EC 3.2.1.45]
- 135473091: alpha-N-acetylgalactosaminidase-like [K01204; EC 3.2.1.49]
- 135470726: alpha-N-acetylglucosaminidase-like [K01205; EC 3.2.1.50]
- 135461751: alpha-L-fucosidase-like [K01206; EC 3.2.1.51]
- 135461754: alpha-L-fucosidase-like [K01206; EC 3.2.1.51]
- 135462120: alpha-L-fucosidase-like [K01206; EC 3.2.1.51]
- 135466338: alpha-L-fucosidase-like [K01206; EC 3.2.1.51]
- 135466355: alpha-L-fucosidase-like [K01206; EC 3.2.1.51]
- 135466615: alpha-L-fucosidase-like [K01206; EC 3.2.1.51]
- 135467184: alpha-L-fucosidase-like [K01206; EC 3.2.1.51]
- 135467455: alpha-L-fucosidase-like [K01206; EC 3.2.1.51]
- 135467507: alpha-L-fucosidase-like [K01206; EC 3.2.1.51]
- 135467778: alpha-L-fucosidase-like [K01206; EC 3.2.1.51]
- 135468889: alpha-L-fucosidase-like [K01206; EC 3.2.1.51]
- 135472224: alpha-L-fucosidase-like [K01206; EC 3.2.1.51]
- 135473321: alpha-L-fucosidase-like [K01206; EC 3.2.1.51]
- 135473323: alpha-L-fucosidase-like [K01206; EC 3.2.1.51]
- 135473324: alpha-L-fucosidase-like [K01206; EC 3.2.1.51]
- 135463536: dipeptidyl peptidase 1-like [K01275; EC 3.4.14.1]
- 135470131: dipeptidyl peptidase 1-like [K01275; EC 3.4.14.1]
- 135463596: cathepsin B-like [K01363; EC 3.4.22.1]
- 135462449: procathepsin L-like [K01365; EC 3.4.22.15]
- 135462450: procathepsin L-like [K01365; EC 3.4.22.15]
- 135462756: procathepsin L-like [K01365; EC 3.4.22.15]
- 135462872: procathepsin L-like [K01365; EC 3.4.22.15]
- 135462926: procathepsin L-like [K01365; EC 3.4.22.15]
- 135463165: procathepsin L-like [K01365; EC 3.4.22.15]
- 135463186: procathepsin L-like [K01365; EC 3.4.22.15]
- 135463194: procathepsin L-like [K01365; EC 3.4.22.15]
- 135463206: procathepsin L-like [K01365; EC 3.4.22.15]
- 135468887: procathepsin L-like [K01365; EC 3.4.22.15]
- 135471738: cathepsin L2-like isoform X1 [K01365; EC 3.4.22.15]
- 135480768: procathepsin L-like [K01365; EC 3.4.22.15]
- 135466249: legumain-like [K01369; EC 3.4.22.34]
- 135466011: cysteine proteinase 1-like [K01373; EC 3.4.22.41]
- 135468274: cathepsin L-like [K01373; EC 3.4.22.41]
- 135472524: cathepsin O-like [K01374; EC 3.4.22.42]
- 135466266: lysosomal aspartic protease-like isoform X1 [K01379; EC 3.4.23.5]
- 135472483: N4-(beta-N-acetylglucosaminyl)-L-asparaginase [K01444; EC 3.5.1.26]
- 135476595: N-sulphoglucosamine sulphohydrolase-like [K01565; EC 3.10.1.1]
- 135463973: V-type H+-transporting ATPase subunit H [K02144]
- 135472212: V-type H+-transporting ATPase subunit A [K02145; EC 7.1.2.2]
- 135474871: V-type H+-transporting ATPase subunit d [K02146]
- 135469046: V-type proton ATPase subunit B [K02147]
- 135468602: V-type H+-transporting ATPase subunit C [K02148]
- 135467766: V-type H+-transporting ATPase subunit D [K02149]
- 135472401: V-type H+-transporting ATPase subunit E [K02150]
- 135481804: V-type H+-transporting ATPase subunit F [K02151]
- 135480683: V-type H+-transporting ATPase subunit G [K02152]
- 135461986: V-type proton ATPase 116 kDa subunit a 1-like isoform X1 [K02154]
- 135481935: V-type proton ATPase 116 kDa subunit a 1-like [K02154]
- 135472207: V-type H+-transporting ATPase 16kDa proteolipid subunit [K02155]
- 135470155: V-type H+-transporting ATPase 21kDa proteolipid subunit [K03661]
- 135470557: V-type H+-transporting ATPase S1 subunit [K03662]
- 135479685: ragulator complex protein LAMTOR3 [K04370]
- 135463743: clathrin light chain B-like isoform X1 [K04644]
- 135477256: clathrin heavy chain 1 [K04646]
- 135474969: toll-like receptor 3 [K05401]
- 135480465: ATP-binding cassette, subfamily A (ABC1), member 2 [K05642]
- 135469449: ATP-binding cassette, subfamily A (ABC1), member 5 [K05648]
- 135465510: lysophospholipase III [K06129; EC 3.1.1.5]
- 135464196: tetraspanin-18-like [K06497]
- 135464351: CD63 antigen-like [K06497]
- 135470001: uncharacterized protein LOC135470001 [K06497]
- 135479161: lysosome-associated membrane glycoprotein 1-like [K06528]
- 135479582: lysosome-associated membrane glycoprotein 1-like [K06528]
- 135465452: serine/threonine-protein kinase mTOR [K07203; EC 2.7.11.1]
- 135471610: regulatory associated protein of mTOR [K07204]
- 135470109: ras-related protein rab7 [K07897; EC 3.6.5.2]
- 135471850: ADP-ribosylation factor-like protein 8 [K07955]
- 135466378: UDP-N-acetylglucosamine-lysosomal-enzyme [K08239; EC 2.7.8.17]
- 135471680: target of rapamycin complex subunit LST8 [K08266]
- 135465640: biogenesis of lysosome-related organelles complex 1 subunit 4 [K08366]
- 135462917: syntaxin 17 [K08491]
- 135476296: synaptosomal-associated protein 29 [K08509]
- 135462560: uncharacterized protein LOC135462560 [K08515]
- 135469937: vesicle-associated membrane protein 7-like [K08515]
- 135472156: vesicle-associated membrane protein 7-like [K08515]
- 135474952: cathepsin Z-like [K08568; EC 3.4.18.1]
- 135475184: cathepsin Z-like [K08568; EC 3.4.18.1]
- 135471842: microphthalmia-associated transcription factor [K09455]
- 135472653: N-acetylglucosamine-1-phosphate transferase, gamma subunit [K10087]
- 135474885: cation-dependent mannose-6-phosphate receptor-like [K10089]
- 135477470: uncharacterized protein LOC135477470 [K10089]
- 135477614: cation-dependent mannose-6-phosphate receptor-like [K10089]
- 135478080: telomere length regulation protein [K11137]
- 135469228: AP-2 complex subunit alpha-2-like [K11824]
- 135475196: AP-2 complex subunit mu-1 [K11826]
- 135466762: AP-2 complex subunit sigma-1 [K11827]
- 135466508: sialin-like [K12301]
- 135466737: ectonucleoside triphosphate diphosphohydrolase 4 [K12305; EC 3.6.1.6]
- 135477582: beta-galactosidase-like [K12309; EC 3.2.1.23]
- 135473291: lysosomal alpha-mannosidase-like [K12311; EC 3.2.1.24]
- 135466447: lysosomal alpha-glucosidase-like isoform X1 [K12316; EC 3.2.1.20]
- 135467800: lysosomal alpha-glucosidase-like isoform X1 [K12316; EC 3.2.1.20]
- 135479669: lysosomal alpha-glucosidase-like [K12316; EC 3.2.1.20]
- 135472200: acid ceramidase-like [K12348; EC 3.5.1.23]
- 135472227: ceroid-lipofuscinosis neuronal protein 6 [K12359]
- 135470357: ceroid-lipofuscinosis neuronal protein 8 [K12360]
- 135468336: beta-hexosaminidase subunit beta-like [K12373; EC 3.2.1.52]
- 135461916: prosaposin-like [K12382]
- 135461979: ganglioside GM2 activator-like [K12383]
- 135464352: ganglioside GM2 activator-like [K12383]
- 135464884: ganglioside GM2 activator-like [K12383]
- 135464954: ganglioside GM2 activator-like [K12383]
- 135472350: ganglioside GM2 activator-like [K12383]
- 135473501: ganglioside GM2 activator-like [K12383]
- 135473740: ganglioside GM2 activator-like [K12383]
- 135473961: ganglioside GM2 activator-like [K12383]
- 135463462: Niemann-Pick C1 protein [K12385]
- 135470279: cystinosin-like [K12386]
- 135470727: lysosomal-associated transmembrane protein [K12387]
- 135470188: sortilin [K12388]
- 135472394: ceroid-lipofuscinosis neuronal protein 5 [K12390]
- 135466061: AP-1 complex subunit gamma-1 [K12391]
- 135476222: AP-1 complex subunit beta-1 [K12392]
- 135469814: AP-1 complex subunit mu [K12393]
- 135479050: AP-1 complex subunit sigma 1/2 [K12394]
- 135469594: AP-3 complex subunit delta [K12396]
- 135472643: AP-3 complex subunit beta [K12397]
- 135480494: AP-3 complex subunit mu [K12398]
- 135462743: AP-3 complex subunit sigma [K12399]
- 135468712: AP-4 complex subunit beta-1 [K12401]
- 135468462: AP-4 complex subunit mu-1 [K12402]
- 135466225: AP-4 complex subunit sigma-1 [K12403]
- 135461538: ADP-ribosylation factor-binding protein GGA [K12404]
- 135465677: lysosomal protective protein-like [K13289; EC 3.4.16.5]
- 135468377: NPC intracellular cholesterol transporter 2-like [K13443]
- 135469199: NPC intracellular cholesterol transporter 2-like [K13443]
- 135469383: ecdysteroid-regulated 16 kDa protein-like [K13443]
- 135481973: two pore calcium channel protein 2 [K14077]
- 135472802: neutral amino acid uniporter 4-like [K14209]
- 135477497: testicular acid phosphatase homolog [K14410; EC 3.1.3.2]
- 135476167: solute carrier family 15 member 4-like [K14638]
- 135480115: solute carrier family 15 member 4-like [K14638]
- 135470335: solute carrier family 38 (sodium-coupled neutral amino acid transporter), member 9 [K14995]
- 135479100: Ras-related GTP-binding protein A/B [K16185]
- 135463577: Ras-related GTP-binding protein C/D [K16186]
- 135471636: ragulator complex protein LAMTOR5 [K16344]
- 135481836: biogenesis of lysosome-related organelles complex 1 subunit 2 [K16750]
- 135476237: two pore calcium channel protein 1 [K16896]
- 135466339: vacuolar protein sorting-associated protein 26A/B [K18466]
- 135476459: vacuolar protein sorting-associated protein 29 [K18467]
- 135465957: vacuolar protein sorting-associated protein 35 [K18468]
- 135473590: AP-5 complex subunit beta-1 [K19022]
- 135461537: AP-5 complex subunit zeta-1 [K19025]
- 135472624: spatacsin [K19026]
- 135466552: lipopolysaccharide-induced tumor necrosis factor-alpha factor [K19363]
- 135480564: SNARE-associated protein Snapin [K20002]
- 135463607: oxysterol-binding protein-related protein 1/2 [K20174]
- 135463688: vacuolar protein sorting-associated protein 11 [K20179]
- 135475265: vacuolar protein sorting-associated protein 16 [K20180]
- 135466481: vacuolar protein sorting-associated protein 18 [K20181]
- 135476164: vacuolar protein sorting-associated protein 33A [K20182]
- 135466557: Vam6/Vps39-like protein vacuolar protein sorting-associated protein 39 [K20183]
- 135477861: vacuolar protein sorting-associated protein 41 [K20184]
- 135478238: biogenesis of lysosome-related organelles complex 1 subunit 1 [K20185]
- 135462889: biogenesis of lysosome-related organelles complex 1 subunit 6 [K20188]
- 135465641: dysbindin [K20189]
- 135472613: ragulator complex protein LAMTOR1 [K20397]
- 135468140: ragulator complex protein LAMTOR2 [K20398]
- 135479437: ragulator complex protein LAMTOR4 [K20399]
- 135470388: DEP domain-containing mTOR-interacting protein [K20402]
- 135463238: TELO2-interacting protein 1 [K20403]
- 135476322: oxysterol-binding protein 1 [K20456]
- 135464579: oxysterol-binding protein-related protein 3/6/7 [K20463]
- 135473830: KxDL motif-containing protein 1 [K20818]
- 135470027: BLOC-1 related complex subunit 5 [K20819]
- 135469776: BLOC-1 related complex subunit 6 [K20820]
- 135467935: BLOC-1 related complex subunit 7 [K20821]
- 135473754: BLOC-1 related complex subunit 8 [K20822]
- 135462074: phosphatidylinositol 3,5-bisphosphate 5-phosphatase [K22913; EC 3.1.3.-]
- 135471838: osteopetrosis-associated transmembrane protein 1 (chloride channel 7 beta subunit) [K23863]
- 135472981: rabconnectin-3a [K24155]
- 135477112: protein rogdi [K24628]
- 135465561: rabconnectin-3b [K24738]
- 135477543: lysosomal cholesterol signaling protein [K28455]
